Proteasome - Hippoglossus stenolepis (Pacific halibut)
KEGG pathway hsp03050
Organism: Hippoglossus stenolepis (Pacific halibut) (Eukaryotes > Animals > Fishes > other Teleostei)
Projected from a reference pathway through KEGG orthologs, so not all of it need apply to this organism.
Class: Genetic Information Processing > Folding, sorting and degradation

Genes:
psma1 (118110096): proteasome subunit alpha type-1 [K02725; EC 3.4.25.1]
psma2a (118114058): proteasome subunit alpha type-2 [K02726; EC 3.4.25.1]
psma3 (118116672): proteasome subunit alpha type-3 [K02727; EC 3.4.25.1]
psma4 (118110168): proteasome subunit alpha type-4 [K02728; EC 3.4.25.1]
118113892: proteasome subunit alpha type-4 [K02728; EC 3.4.25.1]
psma5 (118105400): proteasome subunit alpha type-5 [K02729; EC 3.4.25.1]
118099882: proteasome subunit alpha type-6 [K02730; EC 3.4.25.1]
118106235: proteasome subunit alpha type-6 [K02730; EC 3.4.25.1]
psma6a (118116237): proteasome subunit alpha type-6a [K02730; EC 3.4.25.1]
psma8 (118117689): proteasome subunit alpha-type 8 [K02731; EC 3.4.25.1]
psmb1 (118103830): proteasome subunit beta type-1 [K02732; EC 3.4.25.1]
psmb2 (118124855): proteasome subunit beta type-2 [K02734; EC 3.4.25.1]
psmb3 (118116587): proteasome subunit beta type-3 [K02735; EC 3.4.25.1]
psmb4 (118124483): proteasome subunit beta type-4 [K02736; EC 3.4.25.1]
psmb5 (118117323): proteasome subunit beta type-5 [K02737; EC 3.4.25.1]
psmb6 (118102558): proteasome subunit beta type-6 [K02738; EC 3.4.25.1]
psmb12 (118124662): proteasome 20S subunit beta 12 [K02738; EC 3.4.25.1]
psmb13a (118124650): proteasome 20S subunit beta 13a [K02739; EC 3.4.25.1]
psmb10 (118125643): proteasome subunit beta type-10 [K02739; EC 3.4.25.1]
psmb7 (118125919): proteasome subunit beta type-7 [K02739; EC 3.4.25.1]
psmb8a (118124648): proteasome subunit beta type-8 [K02740; EC 3.4.25.1]
psmb9a (118124660): proteasome subunit beta type-9 [K02741; EC 3.4.25.1]
psmd2 (118106239): 26S proteasome regulatory subunit N1 [K03028]
psmd14 (118113829): 26S proteasome non-ATPase regulatory subunit 14 [K03030]
psmd8 (118106699): 26S proteasome regulatory subunit N12 [K03031]
psmd1 (118120871): 26S proteasome regulatory subunit N2 [K03032]
psmd3 (118123753): 26S proteasome regulatory subunit N3 [K03033]
psmd12 (118124560): 26S proteasome regulatory subunit N5 [K03035]
psmd11b (118100920): 26S proteasome regulatory subunit N6 [K03036]
118123572: 26S proteasome regulatory subunit N6 [K03036]
psmd6 (118104714): 26S proteasome regulatory subunit N7 [K03037]
psmd7 (118109540): 26S proteasome regulatory subunit N8 [K03038]
psmd13 (118108292): 26S proteasome regulatory subunit N9 [K03039]
psmc2 (118101875): 26S proteasome regulatory subunit T1 [K03061]
psmc1b (118099569): 26S proteasome regulatory subunit T2 [K03062]
psmc4 (118113952): 26S proteasome regulatory subunit T3 [K03063]
psmc6 (118099260): 26S proteasome regulatory subunit T4 [K03064]
psmc3 (118103639): 26S proteasome regulatory subunit T5 [K03065]
psmc5 (118100861): 26S proteasome regulatory subunit T6 [K03066]
118111516: 26S proteasome regulatory subunit N13 [K06691]
adrm1 (118111565): 26S proteasome regulatory subunit N13 [K06691]
psmd9 (118115044): 26S proteasome regulatory subunit N4 [K06693]
psme1 (118098672): proteasome activator subunit 1 (PA28 alpha) [K06696]
psme2 (118098448): proteasome activator subunit 2 (PA28 beta) [K06697]
psme3 (118100283): proteasome activator subunit 3 (PA28 gamma) [K06698]
psme4b (118101118): proteasome activator subunit 4 [K06699]
psme4a (118118564): proteasome activator subunit 4 [K06699]
psmf1 (118105335): proteasome inhibitor subunit 1 (PI31) [K06700]
psmb11a (118117324): proteasome subunit beta type-11a [K11598; EC 3.4.25.1]
118121290: proteasome subunit beta type-11-like [K11598; EC 3.4.25.1]
118098949: proteasome maturation protein [K11599]
